L-isoleucine biosynthesis in Salinarimonas soli

Class: Amino-acid biosynthesis. Proteins placed by automatic annotation (unreviewed entries).

Sub-pathway: 2-oxobutanoate from pyruvate
Step 1 of 3: (R)-citramalate synthase (EC 2.3.3.21). Genes: F0L46_10725 (A0A5B2VG45)
  pyruvate + acetyl-CoA + H2O = (3R)-citramalate + CoA + H(+) [RHEA:19045]

Sub-pathway: L-isoleucine from 2-oxobutanoate
Step 1 of 4: acetolactate synthase (EC 2.2.1.6). Genes: ilvN (F0L46_02670, A0A5B2VSK0), F0L46_02685 (A0A5B2VTV6)
  2 pyruvate + H(+) = (2S)-2-acetolactate + CO2 [RHEA:25249]
Step 2 of 4: ketol-acid reductoisomerase (NADP(+)) (EC 1.1.1.86); ketol-acid reductoisomerase [NAD(P)(+)] (EC 1.1.1.383). Genes: ilvC (F0L46_24200, A0A5B2V7D8)
  (2R)-2,3-dihydroxy-3-methylbutanoate + NADP(+) = (2S)-2-acetolactate + NADPH + H(+) [RHEA:22068]
  (2R,3R)-2,3-dihydroxy-3-methylpentanoate + NADP(+) = (S)-2-ethyl-2-hydroxy-3-oxobutanoate + NADPH + H(+) [RHEA:13493]
Step 3 of 4: dihydroxy-acid dehydratase (EC 4.2.1.9). Genes: ilvD (F0L46_06580, A0A5B2VGX0)
  (2R)-2,3-dihydroxy-3-methylbutanoate = 3-methyl-2-oxobutanoate + H2O [RHEA:24809]
  (2R,3R)-2,3-dihydroxy-3-methylpentanoate = (S)-3-methyl-2-oxopentanoate + H2O [RHEA:27694]
Step 3 of 4: dihydroxy-acid dehydratase (EC 4.2.1.9). Genes: ilvD (F0L46_18530, A0A5B2VA86)
  (2R,3R)-2,3-dihydroxy-3-methylpentanoate = (S)-3-methyl-2-oxopentanoate + H2O [RHEA:27694]
  (2R)-2,3-dihydroxy-3-methylbutanoate = 3-methyl-2-oxobutanoate + H2O [RHEA:24809]
Step 4 of 4: branched-chain-amino-acid transaminase (EC 2.6.1.42). Genes: ilvE (F0L46_15705, A0A5B2VDI5)
  L-leucine + 2-oxoglutarate = 4-methyl-2-oxopentanoate + L-glutamate [RHEA:18321]
  L-valine + 2-oxoglutarate = 3-methyl-2-oxobutanoate + L-glutamate [RHEA:24813]
  L-isoleucine + 2-oxoglutarate = (S)-3-methyl-2-oxopentanoate + L-glutamate [RHEA:24801]
